AGORA2 Gordonibacter pamelaeae ERR2221387: Starch and sucrose metabolism
Organism: Gordonibacter pamelaeae ERR2221387
6 reactions and 3 genes.
Reactions are grouped by the subsystem they have in other AGORA2 strains.

reaction | equation | compartment | EC | gene rule | PMID
BGLA: 1,4-beta-D-Glucan glucohydrolase | cellobiose + H2O => 2 D-glucose | cytoplasm | 3.2.1.21 | ERR2221387.contigs.RAST.CDS.2045 | -
MADGBG: beta-glucosidase (methyl-alpha-D-glucoside) | H2O + alpha-Methyl-D-glucoside <=> D-glucose + methanol | cytoplasm | 3.2.1.21 | ERR2221387.contigs.RAST.CDS.2045 | -
MBDGBG: beta-glucosidase | H2O + beta-Methylglucoside <=> D-glucose + methanol | cytoplasm | 3.2.1.21 | ERR2221387.contigs.RAST.CDS.2045 | -
MALTATr: maltose O-acetyltransferase | Acetyl-CoA + Maltose <=> Acetyl-maltose + CoA | cytoplasm | 2.3.1.79 | ERR2221387.contigs.RAST.CDS.2518 | -
TRE6PS: alpha,alpha-trehalose-phosphate synthase (UDP-forming) | D-Glucose 6-phosphate + UDPglucose => H+ + alpha,alpha-Trehalose 6-phosphate + UDP | cytoplasm | 2.4.1.15 | ERR2221387.contigs.RAST.CDS.1130 | -
TRE6PP: trehalose-phosphatase | H2O + alpha,alpha-Trehalose 6-phosphate => phosphate + Trehalose | cytoplasm | 3.1.3.12 | ERR2221387.contigs.RAST.CDS.1130 | -